One subsystem of 2598458.3 (emmamglass/ProbioticsAndWomensHealth), a genome-scale metabolic model of Cohnella cholangitidis: 4 reactions and 2 genes.
The model file names no subsystems; reactions are grouped by the subsystem or pathway that their identifiers have in BiGG, VMH, KEGG or MetaCyc, so a group may be only a fragment of its pathway.
Gene identifiers with a prefix, such as myv:G155_01845, appear to be sequence matches in KEGG and can belong to other species.

1. (-)-Limonene,NADPH:oxygen oxidoreductase (6-hydroxylating), EC 1.14.13.48
   NADPH + O2 + H+ + Limonene => (-)-trans-Carveol + H2O + NADP  (cytosol)
   Genes: ag:AAC25032

2. Carveol Dehydrogenase, EC 1.1.1.243
   (-)-trans-Carveol + NADP <=> Carvol + NADPH + H+  (cytosol)
   Genes: myv:G155_01845 or ag:AAC25032

3. (-)-Limonene,NADPH:oxygen oxidoreductase (7-hydroxylating), EC 1.14.13.49
   NADPH + O2 + H+ + Limonene => Perillyl alcohol + H2O + NADP  (cytosol)
   Genes: ag:AAC25032

4. Geranyl-Diphosphate Diphosphate-Lyase [Cyclizing, (-)-Endo-Fenchol-Forming], EC 4.2.3.10
   H2O + Geranyldiphosphate <=> Fenchyl alcohol + PPi + H+  (cytosol)

Subsystem: Monoterpenoid biosynthesis